One subsystem of model_VN_M9_vio-fad (27410/group-assignment-2021-group_1_vibrio_natriegens_2021), a genome-scale metabolic model of Vibrio natriegens NBRC 15636 = ATCC 14048 = DSM 759: 20 reactions and 20 genes.
The model file names no subsystems; reactions are grouped by the subsystem or pathway that their identifiers have in BiGG, VMH, KEGG or MetaCyc, so a group may be only a fragment of its pathway.

reaction | equation | compartment | EC | gene rule | PMID
3-hydroxyisobutyryl-CoA hydrolase | H2O + (S)-3-Hydroxyisobutyryl-CoA -> Coenzyme A + H+ + 3-Hydroxy-2-methylpropanoate | cytosol | 3.1.2.4 | - | -
3-hydroxyisobutyrate dehydrogenase | Nicotinamide adenine dinucleotide + 3-Hydroxy-2-methylpropanoate -> H+ + Nicotinamide adenine dinucleotide - reduced + (S)-Methylmalonate semialdehyde | cytosol | 1.1.1.35 | WP_014233917.1 or WP_020333790.1 | -
Acyl CoA dehydrogenase  isobutyryl CoA | O2 + 2 Isobutyryl-CoA -> 2 H2O + 2 2-Methylprop-2-enoyl-CoA | cytosol | 1.3.99.2 | - | -
Dihydroxy-acid dehydratase (2,3-dihydroxy-3-methylbutanoate) | (R)-2,3-Dihydroxy-3-methylbutanoate -> 3-Methyl-2-oxobutanoate + H2O | cytosol | 4.2.1.9 | WP_014234613.1 or WP_020333559.1 | -
2-isopropylmalate synthase | 3-Methyl-2-oxobutanoate + Acetyl-CoA + H2O -> 3-Carboxy-3-hydroxy-4-methylpentanoate + Coenzyme A + H+ | cytosol | 2.3.3.13 | WP_014230726.1 or WP_020333887.1 | -
2-isopropylmalate hydratase | 2-Isopropylmaleate + H2O <-> 3-Carboxy-3-hydroxy-4-methylpentanoate | cytosol | 4.2.1.33 | WP_014230723.1 and WP_014230724.1 | -
Valine transaminase | 2-Oxoglutarate + L-Valine <-> 3-Methyl-2-oxobutanoate + L-Glutamate | cytosol | 2.6.1.6 | WP_014234314.1 | -
Valine-pyruvate aminotransferase | 3-Methyl-2-oxobutanoate + L-Alanine -> Pyruvate + L-Valine | cytosol | 2.6.1.66 | WP_020333580.1 | -
2-aceto-2-hydroxybutanoate synthase | 2-Oxobutanoate + H+ + Pyruvate -> (S)-2-Aceto-2-hydroxybutanoate + CO2 | cytosol | 2.2.1.6 | WP_020335198.1 or (WP_014230733.1 and WP_020335198.1) or (WP_014230733.1 and WP_020335849.1) or (WP_014233403.1 and WP_020333557.1) | -
Ketol-acid reductoisomerase (2-Acetolactate) | (S)-2-Aceto-2-hydroxybutanoate + H+ + Nicotinamide adenine dinucleotide phosphate - reduced <-> (R)-2,3-Dihydroxy-3-methylpentanoate + Nicotinamide adenine dinucleotide phosphate | cytosol | 1.1.1.86 | WP_020336240.1 | -
Dihydroxy-acid dehydratase (2,3-dihydroxy-3-methylpentanoate) | (R)-2,3-Dihydroxy-3-methylpentanoate -> (S)-3-Methyl-2-oxopentanoate + H2O | cytosol | 4.2.1.9 | WP_014234613.1 or WP_020333559.1 | -
Isoleucine transaminase | 2-Oxoglutarate + L-Isoleucine <-> (S)-3-Methyl-2-oxopentanoate + L-Glutamate | cytosol | 2.6.1.42 | WP_014234314.1 | -
Leucine transaminase | 2-Oxoglutarate + L-Leucine <-> 4-Methyl-2-oxopentanoate + L-Glutamate | cytosol | 2.6.1.67 | WP_014234314.1 | -
Leucine transaminase (irreversible) | 4-Methyl-2-oxopentanoate + L-Glutamate -> 2-Oxoglutarate + L-Leucine | cytosol | 2.6.1.67 | WP_024372863.1 | -
Acetolactate synthase | H+ + 2 Pyruvate -> (S)-2-Acetolactate + CO2 | cytosol | 2.2.1.6 | WP_020335198.1 or (WP_014230733.1 and WP_020335198.1) or (WP_014230733.1 and WP_020335849.1) or (WP_014233403.1 and WP_020333557.1) | -
Ketol-acid reductoisomerase (2,3-dihydroxy-3-methylbutanoate) | (R)-2,3-Dihydroxy-3-methylbutanoate + Nicotinamide adenine dinucleotide phosphate <-> (S)-2-Acetolactate + H+ + Nicotinamide adenine dinucleotide phosphate - reduced | cytosol | 1.1.1.86 | WP_020336240.1 | -
3-isopropylmalate dehydrogenase | 3-Carboxy-2-hydroxy-4-methylpentanoate + Nicotinamide adenine dinucleotide -> 3-Carboxy-4-methyl-2-oxopentanoate + H+ + Nicotinamide adenine dinucleotide - reduced | cytosol | 1.1.1.85 | WP_020335844.1 | -
2-Oxo-4-methyl-3-carboxypentanoate decarboxylation | 3-Carboxy-4-methyl-2-oxopentanoate + H+ -> 4-Methyl-2-oxopentanoate + CO2 | cytosol | 1.1.1.85 | WP_020335844.1 (can also be spontaneous) | -
3-isopropylmalate dehydratase | 3-Carboxy-2-hydroxy-4-methylpentanoate <-> 2-Isopropylmaleate + H2O | cytosol | 4.2.1.33 | WP_014230723.1 and WP_014230724.1 | -
L-threonine deaminase | L-Threonine -> 2-Oxobutanoate + Ammonium | cytosol | 4.3.1.19 | WP_014232352.1 or WP_020333560.1 | -

Subsystem: Valine, leucine, and isoleucine metabolism